Organism: Strawberry lethal yellows phytoplasma (CPA) str. NZSb11. Proteins placed by automatic annotation (unreviewed entries).

Sub-pathway: protein N(6)-(lipoyl)lysine from lipoate
Step 1 of 2: lipoate--protein ligase (EC 6.3.1.20). Genes: lplA (SLY_0331, R4RP43)
  L-lysyl-[lipoyl-carrier protein] + (R)-lipoate + ATP = N(6)-[(R)-lipoyl]-L-lysyl-[lipoyl-carrier protein] + AMP + diphosphate + H(+) [RHEA:49288]

Pathway: protein lipoylation via exogenous pathway (protein modification) in Strawberry lethal yellows phytoplasma (CPA) str. NZSb11.
